Pathway: Phenylalanine, tyrosine and tryptophan biosynthesis - Bacillus toyonensis
KEGG pathway bty00400
Organism: Bacillus toyonensis (Prokaryotes > Bacteria > Bacilli > Bacillus)
Genes are placed on KEGG's reference pathway by orthology. The organism may not use every step.
Class: Metabolism > Amino acid metabolism

[Shikimate pathway, phosphoenolpyruvate + erythrose-4P => chorismate (module M00022, complete in this genome)]
(1) Phosphoenolpyruvate + D-Erythrose 4-phosphate => 2-Dehydro-3-deoxy-D-arabino-heptonate 7-phosphate. Phosphoenolpyruvate + D-Erythrose 4-phosphate + H2O <=> 2-Dehydro-3-deoxy-D-arabino-heptonate 7-phosphate + Orthophosphate (R01826, EC 2.5.1.54). Catalysed by 3-deoxy-7-phosphoheptulonate synthase / chorismate mutase: Btoyo_0239.
(2) 2-Dehydro-3-deoxy-D-arabino-heptonate 7-phosphate => 3-Dehydroquinate. 2-Dehydro-3-deoxy-D-arabino-heptonate 7-phosphate <=> 3-Dehydroquinate + Orthophosphate (R03083, EC 4.2.3.4). Catalysed by 3-dehydroquinate synthase: Btoyo_4154.
(3) 3-Dehydroquinate <=> 3-Dehydroshikimate. 3-Dehydroquinate <=> 3-Dehydroshikimate + H2O (R03084, EC 4.2.1.10). Catalysed by 3-dehydroquinate dehydratase II: Btoyo_1443.
(4) 3-Dehydroshikimate <=> Shikimate. Shikimate + NADP+ <=> 3-Dehydroshikimate + NADPH + H+ (R02413, EC 1.1.1.25). Catalysed by shikimate dehydrogenase: Btoyo_1574.
(5) Shikimate => Shikimate 3-phosphate. ATP + Shikimate <=> ADP + Shikimate 3-phosphate (R02412, EC 2.7.1.71). Catalysed by shikimate kinase: Btoyo_1478.
(6) Shikimate 3-phosphate <=> 5-O-(1-Carboxyvinyl)-3-phosphoshikimate. Phosphoenolpyruvate + Shikimate 3-phosphate <=> Orthophosphate + 5-O-(1-Carboxyvinyl)-3-phosphoshikimate (R03460, EC 2.5.1.19). Catalysed by 3-phosphoshikimate 1-carboxyvinyltransferase: Btoyo_0235.
(7) 5-O-(1-Carboxyvinyl)-3-phosphoshikimate => Chorismate. 5-O-(1-Carboxyvinyl)-3-phosphoshikimate <=> Chorismate + Orthophosphate (R01714, EC 4.2.3.5). Catalysed by chorismate synthase: Btoyo_0238, Btoyo_4153.

[Tryptophan biosynthesis, chorismate => tryptophan (module M00023, complete in this genome)]
(1) Chorismate => Anthranilate. Chorismate + Ammonia <=> Anthranilate + Pyruvate + H2O (R00985, EC 4.1.3.27). Catalysed by anthranilate synthase component I: Btoyo_3871; anthranilate synthase component II: Btoyo_3872. Alternatively: Chorismate + L-Glutamine <=> Anthranilate + Pyruvate + L-Glutamate (R00986, EC 4.1.3.27). Catalysed by anthranilate synthase component I: Btoyo_3871; anthranilate synthase component II: Btoyo_3872.
(2) Anthranilate <=> N-(5-Phospho-D-ribosyl)anthranilate. N-(5-Phospho-D-ribosyl)anthranilate + Diphosphate <=> Anthranilate + 5-Phospho-alpha-D-ribose 1-diphosphate (R01073, EC 2.4.2.18). Catalysed by anthranilate phosphoribosyltransferase: Btoyo_3873.
(3) N-(5-Phospho-D-ribosyl)anthranilate <=> 1-(2-Carboxyphenylamino)-1-deoxy-D-ribulose 5-phosphate (R03509, EC 5.3.1.24). Catalysed by phosphoribosylanthranilate isomerase: Btoyo_3875.
(4) 1-(2-Carboxyphenylamino)-1-deoxy-D-ribulose 5-phosphate <=> Indoleglycerol phosphate. 1-(2-Carboxyphenylamino)-1-deoxy-D-ribulose 5-phosphate <=> Indoleglycerol phosphate + CO2 + H2O (R03508, EC 4.1.1.48). Catalysed by indole-3-glycerol phosphate synthase: Btoyo_3874.
(5) Indoleglycerol phosphate <=> L-Tryptophan. L-Serine + Indoleglycerol phosphate <=> L-Tryptophan + D-Glyceraldehyde 3-phosphate + H2O (R02722, EC 4.2.1.20). Catalysed by tryptophan synthase alpha chain: Btoyo_3877; tryptophan synthase beta chain: Btoyo_3876.

[Further reactions]
  Chorismate <=> Prephenate (R01715, EC 5.4.99.5). Catalysed by 3-deoxy-7-phosphoheptulonate synthase / chorismate mutase: Btoyo_0239.
  Prephenate => Phenylpyruvate. Prephenate <=> Phenylpyruvate + H2O + CO2 (R01373, EC 4.2.1.51). Catalysed by prephenate dehydratase: Btoyo_1674.
  Phenylpyruvate <=> L-Phenylalanine. L-Phenylalanine + 2-Oxoglutarate <=> Phenylpyruvate + L-Glutamate (R00694, EC 2.6.1.1, 2.6.1.9). Catalysed by aspartate aminotransferase: Btoyo_4184; histidinol-phosphate aminotransferase: Btoyo_0237, Btoyo_4155.
  Prephenate <=> 3-(4-Hydroxyphenyl)pyruvate. Prephenate + NAD+ <=> 3-(4-Hydroxyphenyl)pyruvate + CO2 + NADH + H+ (R01728, EC 1.3.1.12). Catalysed by prephenate dehydrogenase: Btoyo_0236.
  3-(4-Hydroxyphenyl)pyruvate <=> L-Tyrosine. L-Tyrosine + 2-Oxoglutarate <=> 3-(4-Hydroxyphenyl)pyruvate + L-Glutamate (R00734, EC 2.6.1.1, 2.6.1.9). Catalysed by aspartate aminotransferase: Btoyo_4184; histidinol-phosphate aminotransferase: Btoyo_0237, Btoyo_4155.
  L-Arogenate => L-Phenylalanine. L-Arogenate <=> L-Phenylalanine + H2O + CO2 (R00691, EC 4.2.1.51). Catalysed by prephenate dehydratase: Btoyo_1674.
  Indoleglycerol phosphate <=> Indole. Indoleglycerol phosphate <=> Indole + D-Glyceraldehyde 3-phosphate (R02340, EC 4.2.1.20). Catalysed by tryptophan synthase alpha chain: Btoyo_3877; tryptophan synthase beta chain: Btoyo_3876.
  Indole => L-Tryptophan. L-Serine + Indole <=> L-Tryptophan + H2O (R00674, EC 4.2.1.20). Catalysed by tryptophan synthase alpha chain: Btoyo_3877; tryptophan synthase beta chain: Btoyo_3876.
  L-Phenylalanine => Phenylpyruvate. L-Phenylalanine + H2O + Oxygen <=> Phenylpyruvate + Ammonia + Hydrogen peroxide (R00689, EC 1.4.3.2). Catalysed by L-amino-acid oxidase: Btoyo_4504, Btoyo_4587.
  L-Phenylalanine => L-Tyrosine. Tetrahydrobiopterin + L-Phenylalanine + Oxygen <=> Dihydrobiopterin + L-Tyrosine + H2O (R01795, EC 1.14.16.1). Catalysed by phenylalanine-4-hydroxylase: Btoyo_1595.
  L-Tyrosine => 3-(4-Hydroxyphenyl)pyruvate. L-Tyrosine + H2O + Oxygen <=> 3-(4-Hydroxyphenyl)pyruvate + Ammonia + Hydrogen peroxide (R00729, EC 1.4.3.2). Catalysed by L-amino-acid oxidase: Btoyo_4504, Btoyo_4587.

[Modules complete in this genome]
  Shikimate pathway, phosphoenolpyruvate + erythrose-4P => chorismate (M00022)
  Tryptophan biosynthesis, chorismate => tryptophan (M00023)
